# Ascorbate and aldarate metabolism - Xanthomonas graminis
KEGG pathway xgm00053
Organism: Xanthomonas graminis (Prokaryotes > Bacteria > other Gammaproteobacteria > Xanthomonas)
The steps and any description are KEGG's general ones. This genome's genes are matched to them by orthology.
Only part of this genome's gene assignments is listed here.
Class: Metabolism > Carbohydrate metabolism

Reactions
* UDP-glucuronate <=> UDP-D-galacturonate (R01385, EC 5.1.3.6). Catalysed by UDP-glucuronate 4-epimerase: KFS84_00450.
* L-Arabinonate <=> 2-Dehydro-3-deoxy-L-arabinonate. L-Arabinonate <=> 2-Dehydro-3-deoxy-L-arabinonate + H2O (R02522, EC 4.2.1.25). Catalysed by L-arabonate dehydrase: KFS84_14340.

Modules complete in this genome
* UDP-GlcA/GalA biosynthesis, UDP-Glc => UDP-GlcA => UDP-GalA (M00999)
